Organism: Azospira oryzae PS, genome GCF_000236665.1 (Betaproteobacteria); 8 of 12 orthologous groups of one pathway present.

- AtpA, FoF1-type ATP synthase, alpha subunit (COG0056; EC 7.1.2.2): DSUI_RS04130 (WP_014235962.1, 512 aa)
  ATP + H2O + 4 H(+)(in) = ADP + phosphate + 5 H(+)(out)
- AtpD, FoF1-type ATP synthase, beta subunit (COG0055; EC 7.1.2.2): DSUI_RS04140 (WP_014235964.1, 467 aa)
  ATP + H2O + 4 H(+)(in) = ADP + phosphate + 5 H(+)(out)
- AtpG, FoF1-type ATP synthase, gamma subunit (COG0224; EC 7.1.2.2): DSUI_RS04135 (WP_014235963.1, 287 aa)
  ATP + H2O + 4 H(+)(in) = ADP + phosphate + 5 H(+)(out)
- AtpH, FoF1-type ATP synthase, delta subunit (COG0712; EC 7.1.2.2): DSUI_RS04125 (WP_014235961.1, 179 aa)
  ATP + H2O + 4 H(+)(in) = ADP + phosphate + 5 H(+)(out)
- AtpC, FoF1-type ATP synthase, epsilon subunit (COG0355; EC 7.1.2.2): DSUI_RS04145 (WP_014235965.1, 140 aa)
  ATP + H2O + 4 H(+)(in) = ADP + phosphate + 5 H(+)(out)
- AtpB, FoF1-type ATP synthase, membrane subunit a (COG0356; EC 7.1.2.2): DSUI_RS04110 (WP_014235958.1, 291 aa)
  ATP + H2O + 4 H(+)(in) = ADP + phosphate + 5 H(+)(out)
- AtpF, FoF1-type ATP synthase, membrane subunit b or b' (COG0711; EC 7.1.2.2): DSUI_RS04120 (WP_014235960.1, 156 aa)
  ATP + H2O + 4 H(+)(in) = ADP + phosphate + 5 H(+)(out)
- AtpE, FoF1-type ATP synthase, membrane subunit c/Archaeal/vacuolar-type H+-ATPase, subunit K (COG0636; EC 7.1.2.2): DSUI_RS04115 (WP_014235959.1, 82 aa)
  ATP + H2O + 4 H(+)(in) = ADP + phosphate + 5 H(+)(out)
Not found in this genome: AtpI (COG3312), AtpZ (COG5336), Atp1 (COG5756), AtpR (COG5757)

Pathway or system: FoF1-type ATP synthase.
